# Arginine and proline metabolism - Corynebacterium auriscanis
KEGG pathway caus00330
Organism: Corynebacterium auriscanis (Prokaryotes > Bacteria > Actinomycetota > Corynebacterium)
The steps and any description are KEGG's general ones. This genome's genes are matched to them by orthology.
Only part of this genome's gene assignments is listed here.
Class: Metabolism > Amino acid metabolism

Proline biosynthesis, glutamate => proline (module M00015, complete in this genome):
(1) L-Glutamate => L-Glutamyl 5-phosphate. ATP + L-Glutamate <=> ADP + L-Glutamyl 5-phosphate (R00239, EC 2.7.2.11). Catalysed by glutamate 5-kinase: proB (CAURIC_03355).
(2) L-Glutamyl 5-phosphate => L-Glutamate 5-semialdehyde. L-Glutamate 5-semialdehyde + Orthophosphate + NADP+ <=> L-Glutamyl 5-phosphate + NADPH + H+ (R03313, EC 1.2.1.41). Catalysed by glutamate-5-semialdehyde dehydrogenase: proA (CAURIC_03360).
(3) L-Glutamate 5-semialdehyde <=> (S)-1-Pyrroline-5-carboxylate. L-Glutamate 5-semialdehyde <=> (S)-1-Pyrroline-5-carboxylate + H2O (R03314). Non-enzymatic.
(4) (S)-1-Pyrroline-5-carboxylate <=> L-Proline. L-Proline + NADP+ <=> (S)-1-Pyrroline-5-carboxylate + NADPH + H+ (R01251, EC 1.5.1.2). Catalysed by pyrroline-5-carboxylate reductase: proC (CAURIC_10225).

Proline degradation, proline => glutamate (module M00970, complete in this genome):
(1) L-Proline => (S)-1-Pyrroline-5-carboxylate. L-Proline + Quinone <=> (S)-1-Pyrroline-5-carboxylate + Hydroquinone (R01253, EC 1.5.5.2). Catalysed by RHH-type transcriptional regulator, proline utilization regulon repressor / proline dehydrogenase / delta 1-pyrroline-5-carboxylate dehydrogenase: putA (CAURIC_02765).
(2) (S)-1-Pyrroline-5-carboxylate <=> L-Glutamate 5-semialdehyde. L-Glutamate 5-semialdehyde <=> (S)-1-Pyrroline-5-carboxylate + H2O (R03314). Non-enzymatic.
(3) L-Glutamate 5-semialdehyde => L-Glutamate. L-Glutamate 5-semialdehyde + NADP+ + H2O <=> L-Glutamate + NADPH + H+ (R13148, EC 1.2.1.88). Catalysed by RHH-type transcriptional regulator, proline utilization regulon repressor / proline dehydrogenase / delta 1-pyrroline-5-carboxylate dehydrogenase: putA.

Further reactions:
* S-Adenosylmethioninamine + Putrescine => Spermidine. S-Adenosylmethioninamine + Putrescine <=> 5'-Methylthioadenosine + Spermidine (R01920, EC 2.5.1.16). Catalysed by spermidine synthase: speE (CAURIC_01890).
* (S)-1-Pyrroline-5-carboxylate <=> L-Proline. L-Proline + NAD+ <=> (S)-1-Pyrroline-5-carboxylate + NADH + H+ (R01248, EC 1.5.1.2). Catalysed by pyrroline-5-carboxylate reductase: proC.
* 4-Guanidinobutanamide => 4-Guanidinobutanoate. 4-Guanidinobutanamide + H2O <=> 4-Guanidinobutanoate + Ammonia (R03180, EC 3.5.1.4). Catalysed by amidase: gatA1 (CAURIC_05090).
* N-Methylhydantoin <=> N-Carbamoylsarcosine. ATP + N-Methylhydantoin + 2 H2O <=> ADP + Orthophosphate + N-Carbamoylsarcosine (R03187, EC 3.5.2.14). Catalysed by N-methylhydantoinase A: apc3 (CAURIC_08620).
* L-Glutamate 5-semialdehyde => L-Glutamate. L-Glutamate 5-semialdehyde + NAD+ + H2O <=> L-Glutamate + NADH + H+ (R00245, EC 1.2.1.88). Catalysed by RHH-type transcriptional regulator, proline utilization regulon repressor / proline dehydrogenase / delta 1-pyrroline-5-carboxylate dehydrogenase: putA.
* (S)-1-Pyrroline-5-carboxylate => L-Glutamate. (S)-1-Pyrroline-5-carboxylate + NAD+ + 2 H2O <=> L-Glutamate + NADH + H+ (R00707, EC 1.2.1.88). Catalysed by RHH-type transcriptional regulator, proline utilization regulon repressor / proline dehydrogenase / delta 1-pyrroline-5-carboxylate dehydrogenase: putA.
* L-1-Pyrroline-3-hydroxy-5-carboxylate => Hydroxyproline. Hydroxyproline + NAD+ <=> L-1-Pyrroline-3-hydroxy-5-carboxylate + NADH + H+ (R03291, EC 1.5.1.2). Catalysed by pyrroline-5-carboxylate reductase: proC.
* L-1-Pyrroline-3-hydroxy-5-carboxylate => Hydroxyproline. Hydroxyproline + NADP+ <=> L-1-Pyrroline-3-hydroxy-5-carboxylate + NADPH + H+ (R03293, EC 1.5.1.2). Catalysed by pyrroline-5-carboxylate reductase: proC.
* L-4-Hydroxyglutamate semialdehyde => L-erythro-4-Hydroxyglutamate. L-erythro-4-Hydroxyglutamate + NADH + H+ <=> L-4-Hydroxyglutamate semialdehyde + NAD+ + H2O (R05051, EC 1.2.1.88). Catalysed by RHH-type transcriptional regulator, proline utilization regulon repressor / proline dehydrogenase / delta 1-pyrroline-5-carboxylate dehydrogenase: putA.
* L-1-Pyrroline-3-hydroxy-5-carboxylate => L-erythro-4-Hydroxyglutamate. L-1-Pyrroline-3-hydroxy-5-carboxylate + NAD+ + 2 H2O <=> L-erythro-4-Hydroxyglutamate + NADH + H+ (R04444, EC 1.2.1.88). Catalysed by RHH-type transcriptional regulator, proline utilization regulon repressor / proline dehydrogenase / delta 1-pyrroline-5-carboxylate dehydrogenase: putA.
* L-1-Pyrroline-3-hydroxy-5-carboxylate => L-erythro-4-Hydroxyglutamate. L-1-Pyrroline-3-hydroxy-5-carboxylate + NADP+ + 2 H2O <=> L-erythro-4-Hydroxyglutamate + NADPH + H+ (R04445, EC 1.2.1.88). Catalysed by RHH-type transcriptional regulator, proline utilization regulon repressor / proline dehydrogenase / delta 1-pyrroline-5-carboxylate dehydrogenase: putA.

Modules complete in this genome:
* Proline biosynthesis, glutamate => proline (M00015)
* Proline degradation, proline => glutamate (M00970)
